One subsystem of EMBL GEMs Polaromonas jejuensis NBRC 106434, a genome-scale metabolic model of Polaromonas jejuensis NBRC 106434: 4 reactions and 4 genes.
The model file names no subsystems; reactions are grouped by the subsystem or pathway that their identifiers have in BiGG, VMH, KEGG or MetaCyc, so a group may be only a fragment of its pathway.

1. Nicotinate-mononucleotide adenylyltransferase, EC 6.3.5.1
   ATP + Deamino-NAD+ + L-Glutamine + H2O → AMP + L-Glutamate + H+ + NAD+ + Diphosphate  (cytosol)
   Genes: WP_068832526.1 or WP_068835847.1

2. Nicotinamide ribonucleotide phosphohydrolase, EC 3.1.3.5
   H2O + NMN → Phosphate + N Ribosylnicotinamide C11H15N2O5  (cytosol)
   Genes: WP_068832593.1 or WP_068833362.1

3. Nicotinate D-ribonucleotide synthase (ATP), EC 2.7.1.173
   ATP + Nicotinate D-ribonucleoside → ADP + H+ + Nicotinate D-ribonucleotide  (cytosol)
   Genes: WP_068832593.1 or WP_068833362.1

4. 5'-nucleotidase, EC 3.1.3.5
   H2O + Nicotinate D-ribonucleotide → Phosphate + Nicotinate D-ribonucleoside  (cytosol)

Genes: WP_068832526.1, WP_068835847.1, WP_068832593.1, WP_068833362.1

Subsystem: NAD Metabolism